OB02G33250 targets
Oryza brachyantha, PlantRegMap

Method: promoter motif matches that lie in conserved elements or pass the FunTFBS conservation filter

Targets with a functional binding site (FunTFBS) (64):
EFTS, EPlOBRG00000000310, EPlOBRG00000001371, EPlOBRG00000001812, OB01G14080, OB01G14860, OB01G19570, OB01G23570, OB01G30500, OB01G31240, OB01G35790, OB01G42420, OB01G44090, OB01G52920, OB02G12900, OB02G14870, OB02G19540, OB02G20040, OB02G27290, OB02G30190, OB02G31880, OB02G32260, OB02G34970, OB02G40510, OB03G15930,
OB03G18420, OB03G25970, OB03G42440, OB04G16240, OB04G36010, OB04G36580, OB05G30050, OB05G32340, OB06G11950, OB06G12150, OB06G13670, OB06G15920, OB06G24900, OB06G26790, OB06G29650, OB06G32370, OB07G10760, OB07G13730, OB07G14870, OB07G23410, OB07G27790, OB07G28320, OB07G28350, OB08G10060, OB08G13300,
OB08G13950, OB08G26260, OB08G28580, OB09G19540, OB09G20820, OB09G23180, OB10G12170, OB10G19220, OB10G22860, OB10G24420, OB11G19810, OB12G12670, OB12G15090, OB12G20020

Targets with a motif in a conserved element (53):
OB06G25200, OB05G24170, OB04G26280, OB05G11700, OB01G30320, OB09G23140, OB03G24220, OB11G23300, OB02G43940, OB03G34460, OB11G21720, OB06G34360, EPlOBRG00000001778, OB06G14690, OB10G22440, OB04G22900, OB02G13890, OB01G51980, OB12G23920, OB04G22910, OB02G14240, OB05G23030, OB05G13330, OB10G14450, OB05G34690,
OB03G40560, OB05G27390, OB12G20940, OB08G26680, OB03G34440, OB03G16600, OB06G15010, OB03G27860, OB07G26890, OB08G11400, OB06G26180, OB12G20930, OB08G13900, OB06G30960, OB03G15450, OB12G24660, OB03G44130, OB03G14600, OB09G21780, OB06G20020, EPlOBRG00000001780, OB02G36600, OB06G12270, OB05G30480, OB06G10460,
OB05G34680, OB12G25170, OB02G10570
